Organism: Mus musculus (translated from human by orthology)
Evidence: text mining, prediction, high-throughput screens or automatic expansion of pathway diagrams; not curated as such by hand

Text-mined or predicted regulation:
Insr (Insulin receptor) acts on [this gene product] [Sparser; PMID 21466974]
Mapk14 (Mitogen-activated protein kinase 14) acts on [this gene product] [NetworKIN; PMID 17570479]
Nlrp2 (NACHT, LRR and PYD domains-containing protein 2) acts on [this gene product] [Sparser; PMID 15279810]
Prkdc (DNA-dependent protein kinase catalytic subunit) acts on [this gene product] [NetworKIN; PMID 17570479]
Hif1a (Hypoxia-inducible factor 1-alpha) regulates transcription of [this gene product] [PAZAR, DoRothEA confidence D; PMID 21447827]
Transcription factors without a cited paper, each regulates transcription of [this gene product]: Atf3, E2f6, Elf1, Sin3a [ENCODE-proximal]; Foxa1 [PAZAR, DoRothEA confidence D]
Phosphorylation at Ser593 by Mapk14 [KEA; PMID 17570479]
Phosphorylation at Ser717 by Prkdc [KEA; PMID 17570479]
Phosphorylation at Ser1403 by Atr [NCI-PID; PMID 14988723]
Phosphorylation at Ser1404 by Atr [NCI-PID; PMID 14988723]
Phosphorylation at Ser1418 by Atm [NCI-PID; PMID 12086603, 12612651]; Atr [NCI-PID; PMID 14988723]

Target: Fancd2
Identifier: Q80V62
Protein name: Fanconi anemia group D2 protein homolog